Nucleotide-sugar metabolism in Paucilactobacillus oligofermentans DSM 15707 = LMG 22743

Class: Carbohydrate metabolism. Proteins placed by automatic annotation (unreviewed entries).

Member: UTP--glucose-1-phosphate uridylyltransferase (EC 2.7.7.9). Genes: FC70_GL000302 (A0A0R1RLQ8)
  alpha-D-glucose 1-phosphate + UTP + H(+) = UDP-alpha-D-glucose + diphosphate [RHEA:19889]
